Tetrahydrofolate biosynthesis in Iodidimonas nitroreducens

Class: Cofactor biosynthesis. Proteins placed by automatic annotation (unreviewed entries).

Sub-pathway: 7,8-dihydrofolate from 2-amino-4-hydroxy-6-hydroxymethyl-7,8-dihydropteridine diphosphate and 4-aminobenzoate
Step 2 of 2: tetrahydrofolate synthase (EC 6.3.2.17); dihydrofolate synthase (EC 6.3.2.12). Genes: JCM17846_23910 (A0A5A7NCD3)
  (6S)-5,6,7,8-tetrahydrofolyl-(gamma-L-Glu)(n) + L-glutamate + ATP = (6S)-5,6,7,8-tetrahydrofolyl-(gamma-L-Glu)(n+1) + ADP + phosphate + H(+) [RHEA:10580]
  7,8-dihydropteroate + L-glutamate + ATP = 7,8-dihydrofolate + ADP + phosphate + H(+) [RHEA:23584]
  (6R)-5,10-methylenetetrahydrofolyl-(gamma-L-Glu)(n) + L-glutamate + ATP = (6R)-5,10-methylenetetrahydrofolyl-(gamma-L-Glu)(n+1) + ADP + phosphate + H(+) [RHEA:51912]
  10-formyltetrahydrofolyl-(gamma-L-Glu)(n) + L-glutamate + ATP = 10-formyltetrahydrofolyl-(gamma-L-Glu)(n+1) + ADP + phosphate + H(+) [RHEA:51904]

Sub-pathway: 5,6,7,8-tetrahydrofolate from 7,8-dihydrofolate
Step 1 of 1: dihydrofolate reductase (EC 1.5.1.3). Genes: folA (JCM17846_16580, A0A5A7NAH7)
  (6S)-5,6,7,8-tetrahydrofolate + NADP(+) = 7,8-dihydrofolate + NADPH + H(+) [RHEA:15009]

Not placed at a step:
Other members. Genes: JCM17846_22460 (A0A5A7NA05)
